EMBL GEMs Rhodobacter vinaykumarii DSM 18714: Valine, leucine, and isoleucine metabolism
Organism: Rhodobacter vinaykumarii DSM 18714
16 reactions and 14 genes.
The model file names no subsystems; reactions are grouped by the subsystem or pathway that their identifiers have in BiGG, VMH, KEGG or MetaCyc, so a group may be only a fragment of its pathway.

reaction | equation | compartment | EC | gene rule | PMID
ACLS: Acetolactate synthase | H+ + 2 Pyruvate → (S)-2-Acetolactate + CO2 | cytosol | 2.2.1.6 | WP_076366216.1 and WP_076366318.1 | -
KARA1: Ketol-acid reductoisomerase (2,3-dihydroxy-3-methylbutanoate) | (R)-2,3-Dihydroxy-3-methylbutanoate + Nicotinamide adenine dinucleotide phosphate ⇌ (S)-2-Acetolactate + H+ + Nicotinamide adenine dinucleotide phosphate - reduced | cytosol | 1.1.1.86 | WP_076362939.1 | -
DHAD1: Dihydroxy-acid dehydratase (2,3-dihydroxy-3-methylbutanoate) | (R)-2,3-Dihydroxy-3-methylbutanoate → 3-Methyl-2-oxobutanoate + H2O | cytosol | 4.2.1.9 | WP_076366192.1 | -
IPPS: 2-isopropylmalate synthase | 3-Methyl-2-oxobutanoate + Acetyl-CoA + H2O → 3-Carboxy-3-hydroxy-4-methylpentanoate + Coenzyme A + H+ | cytosol | 2.3.3.13 | WP_076366202.1 or WP_076367435.1 | -
IPPMIb: 2-isopropylmalate hydratase | 2-Isopropylmaleate + H2O ⇌ 3-Carboxy-3-hydroxy-4-methylpentanoate | cytosol | 4.2.1.33 | WP_076364254.1 or (WP_076364252.1 and WP_076364254.1) | -
VALTA: Valine transaminase | 2-Oxoglutarate + L-Valine ⇌ 3-Methyl-2-oxobutanoate + L-Glutamate | cytosol | 2.6.1.6 | WP_076366486.1 or WP_076367198.1 | -
ILETA: Isoleucine transaminase | 2-Oxoglutarate + L-Isoleucine ⇌ (S)-3-Methyl-2-oxopentanoate + L-Glutamate | cytosol | 2.6.1.42 | WP_076366486.1 or WP_076367198.1 | -
LEUTA: Leucine transaminase | 2-Oxoglutarate + L-Leucine ⇌ 4-Methyl-2-oxopentanoate + L-Glutamate | cytosol | 2.6.1.67 | WP_076367198.1 | -
LEUTAi: Leucine transaminase (irreversible) | 4-Methyl-2-oxopentanoate + L-Glutamate → 2-Oxoglutarate + L-Leucine | cytosol | 2.6.1.67 | WP_076363899.1 or WP_076366486.1 or WP_076367198.1 | -
IPMD: 3-isopropylmalate dehydrogenase | 3-Carboxy-2-hydroxy-4-methylpentanoate + Nicotinamide adenine dinucleotide → 3-Carboxy-4-methyl-2-oxopentanoate + H+ + Nicotinamide adenine dinucleotide - reduced | cytosol | 1.1.1.85 | WP_076363352.1 | -
OMCDC: 2-Oxo-4-methyl-3-carboxypentanoate decarboxylation | 3-Carboxy-4-methyl-2-oxopentanoate + H+ → 4-Methyl-2-oxopentanoate + CO2 | cytosol | 1.1.1.85 | none (spontaneous) | -
IPPMIa: 3-isopropylmalate dehydratase | 3-Carboxy-2-hydroxy-4-methylpentanoate ⇌ 2-Isopropylmaleate + H2O | cytosol | 4.2.1.33 | WP_076364254.1 or (WP_076364252.1 and WP_076364254.1) | -
THRD_L: L-threonine deaminase | L-Threonine → 2-Oxobutanoate + Ammonium | cytosol | 4.3.1.19 | WP_076364113.1 or WP_076365168.1 | -
ACHBS: 2-aceto-2-hydroxybutanoate synthase | 2-Oxobutanoate + H+ + Pyruvate → (S)-2-Aceto-2-hydroxybutanoate + CO2 | cytosol | 2.2.1.6 | WP_076366216.1 and WP_076366318.1 | -
KARA2: Ketol-acid reductoisomerase (2-Acetolactate) | (S)-2-Aceto-2-hydroxybutanoate + H+ + Nicotinamide adenine dinucleotide phosphate - reduced ⇌ (R)-2,3-Dihydroxy-3-methylpentanoate + Nicotinamide adenine dinucleotide phosphate | cytosol | 1.1.1.86 | WP_076362939.1 | -
DHAD2: Dihydroxy-acid dehydratase (2,3-dihydroxy-3-methylpentanoate) | (R)-2,3-Dihydroxy-3-methylpentanoate → (S)-3-Methyl-2-oxopentanoate + H2O | cytosol | 4.2.1.9 | WP_076366192.1 | -

Genes: WP_076366216.1, WP_076366318.1, WP_076366192.1, WP_076366486.1, WP_076367198.1, WP_076363352.1, WP_076364254.1, WP_076364252.1, WP_076366202.1, WP_076367435.1, WP_076362939.1, WP_076363899.1, WP_076364113.1, WP_076365168.1